Organism: Apaloderma vittatum. Proteins placed by automatic annotation (unreviewed entries).

Sub-pathway: UDP-alpha-D-glucuronate from UDP-alpha-D-glucose
Step 1 of 1: UDP-glucose 6-dehydrogenase (EC 1.1.1.22). Genes: N311_06135 (A0A091NHM9)
  UDP-alpha-D-glucose + 2 NAD(+) + H2O = UDP-alpha-D-glucuronate + 2 NADH + 3 H(+) [RHEA:23596]

Pathway: UDP-alpha-D-glucuronate biosynthesis (nucleotide-sugar biosynthesis) in Apaloderma vittatum.
